DCAR_018677 targets
Daucus carota, PlantRegMap

Method: promoter scan with the factor's binding motif, no further support

Genes with the motif in their promoter (401):
DCAR_000272, DCAR_000326, DCAR_000373, DCAR_000585, DCAR_000586, DCAR_000647, DCAR_000695, DCAR_000713, DCAR_000789, DCAR_000855, DCAR_000876, DCAR_001092, DCAR_001212, DCAR_001303, DCAR_001330, DCAR_001549, DCAR_001734, DCAR_001907, DCAR_001918, DCAR_002029, DCAR_002124, DCAR_002141, DCAR_002213, DCAR_002236, DCAR_002265,
DCAR_002453, DCAR_002460, DCAR_002530, DCAR_002558, DCAR_002584, DCAR_002629, DCAR_002656, DCAR_002705, DCAR_002770, DCAR_002785, DCAR_002840, DCAR_003001, DCAR_003025, DCAR_003101, DCAR_003109, DCAR_003129, DCAR_003235, DCAR_003288, DCAR_003289, DCAR_003490, DCAR_003497, DCAR_003512, DCAR_003548, DCAR_003593, DCAR_003949,
DCAR_004058, DCAR_004090, DCAR_004107, DCAR_004234, DCAR_004244, DCAR_004248, DCAR_004265, DCAR_004319, DCAR_004347, DCAR_004446, DCAR_004452, DCAR_004687, DCAR_004845, DCAR_004908, DCAR_004934, DCAR_004935, DCAR_004936, DCAR_004937, DCAR_004938, DCAR_004939, DCAR_004972, DCAR_004997, DCAR_005148, DCAR_005183, DCAR_005266,
DCAR_005342, DCAR_005368, DCAR_005445, DCAR_005481, DCAR_005704, DCAR_005739, DCAR_005886, DCAR_005963, DCAR_006030, DCAR_006125, DCAR_006135, DCAR_006188, DCAR_006203, DCAR_006212, DCAR_006292, DCAR_006433, DCAR_006549, DCAR_006740, DCAR_006744, DCAR_006979, DCAR_006995, DCAR_006997, DCAR_007054, DCAR_007171, DCAR_007190,
DCAR_007232, DCAR_007246, DCAR_007252, DCAR_007338, DCAR_007429, DCAR_007430, DCAR_007463, DCAR_007478, DCAR_007517, DCAR_007615, DCAR_007734, DCAR_007866, DCAR_007954, DCAR_008076, DCAR_008329, DCAR_008368, DCAR_008384, DCAR_008476, DCAR_008521, DCAR_008597, DCAR_008666, DCAR_008667, DCAR_008896, DCAR_008976, DCAR_009016,
DCAR_009041, DCAR_009178, DCAR_009239, DCAR_009277, DCAR_009279, DCAR_009642, DCAR_009660, DCAR_009670, DCAR_009963, DCAR_009989, DCAR_010018, DCAR_010086, DCAR_010125, DCAR_010134, DCAR_010328, DCAR_010371, DCAR_010549, DCAR_010707, DCAR_010729, DCAR_010772, DCAR_010774, DCAR_010786, DCAR_010900, DCAR_011085, DCAR_011182,
DCAR_011252, DCAR_011258, DCAR_011342, DCAR_011605, DCAR_011828, DCAR_011901, DCAR_012076, DCAR_012198, DCAR_012239, DCAR_012304, DCAR_012306, DCAR_012310, DCAR_012352, DCAR_012381, DCAR_012401, DCAR_012405, DCAR_012456, DCAR_012483, DCAR_012954, DCAR_013067, DCAR_013200, DCAR_013253, DCAR_013321, DCAR_013383, DCAR_013403,
DCAR_013481, DCAR_013488, DCAR_013503, DCAR_013621, DCAR_013952, DCAR_014003, DCAR_014335, DCAR_014431, DCAR_014493, DCAR_014708, DCAR_014788, DCAR_014847, DCAR_015025, DCAR_015087, DCAR_015153, DCAR_015213, DCAR_015326, DCAR_015350, DCAR_015358, DCAR_015373, DCAR_015490, DCAR_015611, DCAR_015683, DCAR_015839, DCAR_016054,
DCAR_016056, DCAR_016077, DCAR_016178, DCAR_016218, DCAR_016251, DCAR_016413, DCAR_016436, DCAR_016441, DCAR_016482, DCAR_016773, DCAR_016779, DCAR_016805, DCAR_016846, DCAR_016982, DCAR_016988, DCAR_017047, DCAR_017121, DCAR_017156, DCAR_017199, DCAR_017376, DCAR_017377, DCAR_017460, DCAR_017549, DCAR_017675, DCAR_017680,
DCAR_017743, DCAR_017905, DCAR_017962, DCAR_018398, DCAR_018463, DCAR_018473, DCAR_018683, DCAR_018758, DCAR_018878, DCAR_019027, DCAR_019161, DCAR_019184, DCAR_019397, DCAR_019602, DCAR_019832, DCAR_019833, DCAR_019908, DCAR_020175, DCAR_020342, DCAR_020456, DCAR_020562, DCAR_020577, DCAR_020716, DCAR_020717, DCAR_020765,
DCAR_020830, DCAR_020866, DCAR_021104, DCAR_021131, DCAR_021137, DCAR_021155, DCAR_021311, DCAR_021382, DCAR_021387, DCAR_021422, DCAR_021438, DCAR_021462, DCAR_021466, DCAR_021583, DCAR_021611, DCAR_021779, DCAR_021824, DCAR_021850, DCAR_021932, DCAR_021982, DCAR_022009, DCAR_022039, DCAR_022095, DCAR_022134, DCAR_022231,
DCAR_022245, DCAR_022362, DCAR_022469, DCAR_022489, DCAR_022573, DCAR_022616, DCAR_022622, DCAR_022633, DCAR_022723, DCAR_022800, DCAR_022809, DCAR_022828, DCAR_022873, DCAR_022997, DCAR_023034, DCAR_023084, DCAR_023394, DCAR_023414, DCAR_023415, DCAR_023436, DCAR_023472, DCAR_023527, DCAR_023732, DCAR_023805, DCAR_023933,
DCAR_023936, DCAR_023940, DCAR_024124, DCAR_024142, DCAR_024404, DCAR_024550, DCAR_024622, DCAR_024623, DCAR_024711, DCAR_024771, DCAR_024951, DCAR_025067, DCAR_025096, DCAR_025133, DCAR_025142, DCAR_025149, DCAR_025155, DCAR_025174, DCAR_025193, DCAR_025271, DCAR_025297, DCAR_025342, DCAR_025386, DCAR_025626, DCAR_025699,
DCAR_025746, DCAR_025896, DCAR_025997, DCAR_026073, DCAR_026200, DCAR_026210, DCAR_026316, DCAR_026413, DCAR_026673, DCAR_026793, DCAR_026821, DCAR_026827, DCAR_026953, DCAR_026983, DCAR_027265, DCAR_027270, DCAR_027502, DCAR_027595, DCAR_027682, DCAR_027786, DCAR_027788, DCAR_027963, DCAR_028017, DCAR_028047, DCAR_028076,
DCAR_028089, DCAR_028199, DCAR_028237, DCAR_028283, DCAR_028309, DCAR_028335, DCAR_028435, DCAR_028538, DCAR_028610, DCAR_028695, DCAR_028852, DCAR_029032, DCAR_029176, DCAR_029290, DCAR_029326, DCAR_029327, DCAR_029404, DCAR_029421, DCAR_029590, DCAR_029816, DCAR_029857, DCAR_029864, DCAR_030060, DCAR_030081, DCAR_030197,
DCAR_030224, DCAR_030360, DCAR_030445, DCAR_030446, DCAR_030450, DCAR_030634, DCAR_030866, DCAR_030867, DCAR_030870, DCAR_030938, DCAR_030939, DCAR_031066, DCAR_031357, DCAR_031374, DCAR_031390, DCAR_031476, DCAR_031695, DCAR_031729, DCAR_031860, DCAR_031880, DCAR_032263, DCAR_032347, DCAR_032477, DCAR_032480, DCAR_032518,
DCAR_032519
